Organism: Qipengyuania flava. Proteins placed by automatic annotation (unreviewed entries).

Member: phosphogluconate dehydratase (EC 4.2.1.12). Genes: edd (EKJ_09450, A0A3T1CGN9)
  6-phospho-D-gluconate = 2-dehydro-3-deoxy-6-phospho-D-gluconate + H2O [RHEA:17277]

Pathway: Entner-Doudoroff pathway (carbohydrate metabolism) in Qipengyuania flava.
